A KEGG organism pathway
Organism: Lysobacter helvus (Prokaryotes > Bacteria > other Gammaproteobacteria > Lysobacter)
Projected from a reference pathway through KEGG orthologs, so not all of it need apply to this organism.

[Reaction sequence 1]
(1) Phosphatidylethanolamine => Phosphatidyl-N-methylethanolamine. S-Adenosyl-L-methionine + Phosphatidylethanolamine <=> S-Adenosyl-L-homocysteine + Phosphatidyl-N-methylethanolamine (R02056, EC 2.1.1.17). Catalysed by phosphatidylethanolamine/phosphatidyl-N-methylethanolamine N-methyltransferase: LYSHEL_03040.
(2) Phosphatidyl-N-methylethanolamine => Phosphatidyl-N-dimethylethanolamine. S-Adenosyl-L-methionine + Phosphatidyl-N-methylethanolamine <=> S-Adenosyl-L-homocysteine + Phosphatidyl-N-dimethylethanolamine (R03424, EC 2.1.1.71). Catalysed by phosphatidylethanolamine/phosphatidyl-N-methylethanolamine N-methyltransferase: LYSHEL_03040.
(3) Phosphatidyl-N-dimethylethanolamine => Phosphatidylcholine. S-Adenosyl-L-methionine + Phosphatidyl-N-dimethylethanolamine <=> S-Adenosyl-L-homocysteine + Phosphatidylcholine (R01320, EC 2.1.1.71). Catalysed by phosphatidylethanolamine/phosphatidyl-N-methylethanolamine N-methyltransferase: LYSHEL_03040.

[Reaction sequence 2]
(1) Phosphatidate => CDP-diacylglycerol. CTP + Phosphatidate <=> Diphosphate + CDP-diacylglycerol (R01799, EC 2.7.7.41). Catalysed by phosphatidate cytidylyltransferase: cdsA (LYSHEL_21300).
(2) CDP-diacylglycerol => Phosphatidylserine. CDP-diacylglycerol + L-Serine <=> CMP + Phosphatidylserine (R01800, EC 2.7.8.8). Catalysed by CDP-diacylglycerol---serine O-phosphatidyltransferase: pssA_1 (LYSHEL_08570), pssA_2 (LYSHEL_24970).
(3) Phosphatidylserine => Phosphatidylethanolamine. Phosphatidylserine <=> Phosphatidylethanolamine + CO2 (R02055, EC 4.1.1.65). Catalysed by phosphatidylserine decarboxylase: psd (LYSHEL_24140).

[Further reactions]
  1,2-Diacyl-sn-glycerol => Phosphatidate. ATP + 1,2-Diacyl-sn-glycerol <=> ADP + Phosphatidate (R02240, EC 2.7.1.107). Catalysed by diacylglycerol kinase (ATP): dgkA (LYSHEL_05930).
  sn-Glycerol 3-phosphate <=> Glycerone phosphate. sn-Glycerol 3-phosphate + NAD+ <=> Glycerone phosphate + NADH + H+ (R00842, EC 1.1.1.94). Catalysed by glycerol-3-phosphate dehydrogenase (NAD(P)+): gpsA (LYSHEL_11240).
  1-Acyl-sn-glycerol 3-phosphate => Phosphatidate. Phosphatidate + CoA <=> 1-Acyl-sn-glycerol 3-phosphate + Acyl-CoA (R02241, EC 2.3.1.51). Catalysed by 1-acyl-sn-glycerol-3-phosphate acyltransferase: plsC (LYSHEL_07520).
  2,3-Bis-(O-geranylgeranyl)-sn-glycerol 1-phosphate => 2,3-Bis-(O-phytanyl)-sn-glycerol 1-phosphate. 2,3-Bis-(O-phytanyl)-sn-glycerol 1-phosphate + 8 NAD+ <=> 2,3-Bis-(O-geranylgeranyl)-sn-glycerol 1-phosphate + 8 NADH + 8 H+ (R10325, EC 1.3.1.101). Catalysed by digeranylgeranylglycerophospholipid reductase: LYSHEL_30720.
  2,3-Bis-(O-geranylgeranyl)-sn-glycerol 1-phosphate => 2,3-Bis-(O-phytanyl)-sn-glycerol 1-phosphate. 2,3-Bis-(O-phytanyl)-sn-glycerol 1-phosphate + 8 NADP+ <=> 2,3-Bis-(O-geranylgeranyl)-sn-glycerol 1-phosphate + 8 NADPH + 8 H+ (R10326, EC 1.3.1.101). Catalysed by digeranylgeranylglycerophospholipid reductase: LYSHEL_30720.
  2,3-Bis-(O-geranylgeranyl)-sn-glycerol 1-phosphate => 2,3-Bis-(O-phytanyl)-sn-glycerol 1-phosphate. 2,3-Bis-(O-phytanyl)-sn-glycerol 1-phosphate + Acceptor <=> 2,3-Bis-(O-geranylgeranyl)-sn-glycerol 1-phosphate + Reduced acceptor (R10331, EC 1.3.7.11). Catalysed by digeranylgeranylglycerophospholipid reductase: LYSHEL_30720.
  sn-Glycerol 3-phosphate <=> Glycerone phosphate. sn-Glycerol 3-phosphate + NADP+ <=> Glycerone phosphate + NADPH + H+ (R00844, EC 1.1.1.94). Catalysed by glycerol-3-phosphate dehydrogenase (NAD(P)+): gpsA.
  sn-Glycerol 3-phosphate => 1-Acyl-sn-glycerol 3-phosphate. sn-Glycerol 3-phosphate + Acyl-CoA <=> 1-Acyl-sn-glycerol 3-phosphate + CoA (R00851, EC 2.3.1.15). Catalysed by glycerol-3-phosphate O-acyltransferase: plsB (LYSHEL_11990).
  CDP-diacylglycerol => Phosphatidylglycerophosphate. CDP-diacylglycerol + sn-Glycerol 3-phosphate <=> CMP + Phosphatidylglycerophosphate (R01801, EC 2.7.8.5). Catalysed by CDP-diacylglycerol---glycerol-3-phosphate 3-phosphatidyltransferase: pgsA (LYSHEL_25370).
  Phosphatidylglycerophosphate => Phosphatidylglycerol. Phosphatidylglycerophosphate + H2O <=> Phosphatidylglycerol + Orthophosphate (R02029, EC 3.1.3.27). Catalysed by phosphatidylglycerophosphatase C: LYSHEL_09020.
  Phosphatidylglycerol => Cardiolipin. 2 Phosphatidylglycerol <=> Cardiolipin + Glycerol (R07390, EC 2.7.8.-). Catalysed by cardiolipin synthase A/B: clsB (LYSHEL_31270), cls_1 (LYSHEL_12290), cls_3 (LYSHEL_24580).

The pathway described above: Glycerophospholipid metabolism - Lysobacter helvus
KEGG pathway lhx00564
Class: Metabolism > Lipid metabolism

[Modules complete in this genome]
  Phosphatidylcholine (PC) biosynthesis, PE => PC (M00091)
  Phosphatidylethanolamine (PE) biosynthesis, PA => PS => PE (M00093)
